Carbohydrates and related molecules in Planomicrobium okeanokoites Marseille P2029
Subsystem of EMBL GEMs Planomicrobium okeanokoites Marseille P2029, a genome-scale metabolic model of Planomicrobium okeanokoites Marseille P2029. It holds 8 reactions and 10 genes.
The model file names no subsystems; reactions are grouped by the subsystem or pathway that their identifiers have in BiGG, VMH, KEGG or MetaCyc, so a group may be only a fragment of its pathway.

1. Arabinose reductase (ARABRr), EC 1.1.1.2, 1.1.1.21
   L-Arabinose + H+ + NADPH ⇌ NADP+ + L Arabinitol  (cytosol)
   Genes: WP_084242616.1 or WP_084243528.1

2. FORAMD, EC 3.5.1.49
   H2O + Formamide → Formate + Ammonium  (cytosol)

3. Glyoxalate carboligase (GLXCBL), EC 4.1.1.47
   2 Glyoxylate + H+ → CO2 + 2 Hydroxy 3 oxopropanoate  (cytosol)
   Genes: WP_084245894.1

4. 2 hydroxy 3 oxopropionate reductase  NAD (HOXPRx), EC 1.1.1, 1.1.1.60
   (R)-Glycerate + NAD+ ⇌ H+ + NADH + 2 Hydroxy 3 oxopropanoate  (cytosol)
   Genes: WP_084244826.1

5. Gluconokinase (GNKr), EC 2.7.1.12
   ATP + D Gluconate → 6-Phospho-D-gluconate + ADP + H+  (cytosol)
   Genes: WP_084243533.1

6. Maltodextrin glucosidase  dextrin (MLTG6)
   2 H2O + Dextrin → 2 D-Glucose  (cytosol)
   Genes: WP_084242646.1

7. B phosphoglucomutase (PGMT_B), EC 5.4.2.6
   Beta D glucose 6 phosphate ⇌ Beta D Glucose 1 phosphate  (cytosol)
   Genes: WP_084242963.1

8. Succinate dehydrogenase (SUCD5_BS)
   FADH2 [cytosol] + 2 H+ [extracellular space] + Menaquinone 7 [cytosol] → FAD [cytosol] + 2 H+ [cytosol] + Menaquinol 7 [cytosol]
   Genes: WP_084246367.1 and WP_084246369.1 and WP_084246371.1